# Cell cycle organisation > germline development > embryogenesis > regulatory factor (GCD1)

Organism: Musa acuminata
Source: MapMan bin assignment (PLAZA 5.0)

Genes assigned to this bin (1):
- Ma03_g03920

Identifier: 13.7.4.3
Parent bin: Cell cycle organisation > germline development > embryogenesis
